A KEGG organism pathway
Organism: Bdellovibrio bacteriovorus Tiberius (Prokaryotes > Bacteria > Bdellovibrionota > Bdellovibrio)
Projected from a reference pathway through KEGG orthologs, so not all of it need apply to this organism.

## Reaction sequence 1
1. GTP => Formamidopyrimidine nucleoside triphosphate. GTP + H2O <=> Formamidopyrimidine nucleoside triphosphate (R00428, EC 3.5.4.16). Catalysed by GTP cyclohydrolase IA: folE (Bdt_2460); GTP cyclohydrolase IB: Bdt_2390.
2. Formamidopyrimidine nucleoside triphosphate => 2,5-Diaminopyrimidine nucleoside triphosphate. Formamidopyrimidine nucleoside triphosphate + H2O <=> 2,5-Diaminopyrimidine nucleoside triphosphate + Formate (R05046, EC 3.5.4.16). Catalysed by GTP cyclohydrolase IA: folE; GTP cyclohydrolase IB: Bdt_2390.
3. 2,5-Diaminopyrimidine nucleoside triphosphate <=> 2,5-Diamino-6-(5'-triphosphoryl-3',4'-trihydroxy-2'-oxopentyl)-amino-4-oxopyrimidine (R05048, EC 3.5.4.16). Catalysed by GTP cyclohydrolase IA: folE; GTP cyclohydrolase IB: Bdt_2390.
4. 2,5-Diamino-6-(5'-triphosphoryl-3',4'-trihydroxy-2'-oxopentyl)-amino-4-oxopyrimidine => 7,8-Dihydroneopterin 3'-triphosphate. 7,8-Dihydroneopterin 3'-triphosphate + H2O <=> 2,5-Diamino-6-(5'-triphosphoryl-3',4'-trihydroxy-2'-oxopentyl)-amino-4-oxopyrimidine (R04639, EC 3.5.4.16). Catalysed by GTP cyclohydrolase IA: folE; GTP cyclohydrolase IB: Bdt_2390.
5. 7,8-Dihydroneopterin 3'-triphosphate => 6-Carboxy-5,6,7,8-tetrahydropterin. 7,8-Dihydroneopterin 3'-triphosphate + H2O <=> 6-Carboxy-5,6,7,8-tetrahydropterin + Acetaldehyde + Triphosphate (R09959, EC 4.1.2.50). Catalysed by 6-pyruvoyltetrahydropterin/6-carboxytetrahydropterin synthase: ygcM (Bdt_1832), Bdt_1833, pts (Bdt_1939).
6. 6-Carboxy-5,6,7,8-tetrahydropterin => 7-Carboxy-7-carbaguanine. 6-Carboxy-5,6,7,8-tetrahydropterin <=> 7-Carboxy-7-carbaguanine + Ammonia (R10002, EC 4.3.99.3). Catalysed by 7-carboxy-7-deazaguanine synthase: Bdt_0037.
7. 7-Carboxy-7-carbaguanine => 7-Cyano-7-carbaguanine. 2 ATP + Ammonia + 7-Carboxy-7-carbaguanine <=> 2 AMP + 2 Diphosphate + 7-Cyano-7-carbaguanine (R09978, EC 6.3.4.20). Catalysed by 7-cyano-7-deazaguanine synthase: exsB (Bdt_2184).
8. 7-Cyano-7-carbaguanine => 7-Aminomethyl-7-carbaguanine. 7-Aminomethyl-7-carbaguanine + 2 NADP+ <=> 7-Cyano-7-carbaguanine + 2 NADPH + 2 H+ (R07605, EC 1.7.1.13). Catalysed by 7-cyano-7-deazaguanine reductase: Bdt_0086.

## Reaction sequence 2 (genes listed for only part of it)
1. GTP => Formamidopyrimidine nucleoside triphosphate. Reaction R00428 (folE, Bdt_2390), as in step 1 of reaction sequence 1.
2. Formamidopyrimidine nucleoside triphosphate => 2,5-Diaminopyrimidine nucleoside triphosphate. Reaction R05046 (folE, Bdt_2390), as in step 2 of reaction sequence 1.
3. 2,5-Diaminopyrimidine nucleoside triphosphate => 2,5-Diamino-6-(5'-triphosphoryl-3',4'-trihydroxy-2'-oxopentyl)-amino-4-oxopyrimidine. Reaction R05048 (folE, Bdt_2390), as in step 3 of reaction sequence 1.
4. 2,5-Diamino-6-(5'-triphosphoryl-3',4'-trihydroxy-2'-oxopentyl)-amino-4-oxopyrimidine => 7,8-Dihydroneopterin 3'-triphosphate. Reaction R04639 (folE, Bdt_2390), as in step 4 of reaction sequence 1.
5. 7,8-Dihydroneopterin 3'-triphosphate => Dihydroneopterin phosphate. Reaction R04638. No gene is listed for this step.
6. Dihydroneopterin phosphate => 7,8-Dihydroneopterin. Reaction R04621. No gene is listed for this step.
  Alternative to steps 5-6: 7,8-Dihydroneopterin 3'-triphosphate => 7,8-Dihydroneopterin. 7,8-Dihydroneopterin 3'-triphosphate + 3 H2O <=> 7,8-Dihydroneopterin + 3 Orthophosphate (R04620, EC 3.1.3.1). Catalysed by alkaline phosphatase D: Bdt_2340, phoD (Bdt_2451), Bdt_3446.
7. 7,8-Dihydroneopterin => 6-(Hydroxymethyl)-7,8-dihydropterin. Reaction R03504. No gene is listed for this step.
8. 6-(Hydroxymethyl)-7,8-dihydropterin => 6-Hydroxymethyl-7,8-dihydropterin diphosphate. Reaction R03503. No gene is listed for this step.
9. From the product of step 7: 6-(Hydroxymethyl)-7,8-dihydropterin => Dihydropteroate. Reaction R03066. No gene is listed for this step.
10. From the product of step 8: 6-Hydroxymethyl-7,8-dihydropterin diphosphate => Dihydropteroate. Reaction R03067. No gene is listed for this step.
11. Dihydropteroate => Dihydrofolate. Reaction R02237. No gene is listed for this step.
12. Dihydrofolate <=> Tetrahydrofolate. Tetrahydrofolate + NAD+ <=> Dihydrofolate + NADH + H+ (R00936, EC 1.5.1.3). Catalysed by dihydrofolate reductase: folA (Bdt_3156). Alternatively: Tetrahydrofolate + NADP+ <=> Dihydrofolate + NADPH + H+ (R00939, EC 1.5.1.3). Catalysed by dihydrofolate reductase: folA.

## Further reactions
  GTP => 2,5-Diamino-6-(5-phospho-D-ribosylamino)pyrimidin-4(3H)-one. GTP + 4 H2O <=> Formate + 2,5-Diamino-6-(5-phospho-D-ribosylamino)pyrimidin-4(3H)-one + 2 Orthophosphate (R00425, EC 3.5.4.25). Catalysed by 3,4-dihydroxy 2-butanone 4-phosphate synthase / GTP cyclohydrolase II: ribA (Bdt_2970).
  7,8-Dihydroneopterin 3'-triphosphate => 6-Pyruvoyltetrahydropterin. 7,8-Dihydroneopterin 3'-triphosphate <=> 6-Pyruvoyltetrahydropterin + Triphosphate (R04286, EC 4.2.3.12). Catalysed by 6-pyruvoyltetrahydropterin/6-carboxytetrahydropterin synthase: ygcM, Bdt_1833, pts.
  Dihydrofolate <=> Folate. Dihydrofolate + NAD+ <=> Folate + NADH + H+ (R02235, EC 1.5.1.3). Catalysed by dihydrofolate reductase: folA.
  Folate => Tetrahydrofolate. Tetrahydrofolate + 2 NAD+ <=> Folate + 2 NADH + 2 H+ (R00937, EC 1.5.1.3). Catalysed by dihydrofolate reductase: folA.
  Folate => Tetrahydrofolate. Tetrahydrofolate + 2 NADP+ <=> Folate + 2 NADPH + 2 H+ (R00940, EC 1.5.1.3). Catalysed by dihydrofolate reductase: folA.
  Dihydrofolate <=> Folate. Dihydrofolate + NADP+ <=> Folate + NADPH + H+ (R02236, EC 1.5.1.3). Catalysed by dihydrofolate reductase: folA.
  Tetrahydrobiopterin => 4a-Hydroxytetrahydrobiopterin. L-Phenylalanine + Tetrahydrobiopterin + Oxygen <=> L-Tyrosine + 4a-Hydroxytetrahydrobiopterin (R07211, EC 1.14.16.1). Catalysed by phenylalanine-4-hydroxylase: phhA (Bdt_3444).
  4a-Hydroxytetrahydrobiopterin => Dihydrobiopterin. 4a-Hydroxytetrahydrobiopterin <=> Dihydrobiopterin + H2O (R04734, EC 4.2.1.96). Catalysed by 4a-hydroxytetrahydrobiopterin dehydratase: pcd (Bdt_0851).
  7,8-Dihydrobiopterin => Tetrahydrobiopterin. Tetrahydrobiopterin + NADP+ <=> 7,8-Dihydrobiopterin + NADPH + H+ (R11765, EC 1.5.1.3). Catalysed by dihydrofolate reductase: folA.
  4-Amino-4-deoxychorismate => 4-Aminobenzoate. 4-Amino-4-deoxychorismate <=> 4-Aminobenzoate + Pyruvate (R05553, EC 4.1.3.38). Catalysed by 4-amino-4-deoxychorismate lyase: ilvE (Bdt_1712).

Name of this pathway: Folate biosynthesis - Bdellovibrio bacteriovorus Tiberius
KEGG pathway bbat00790
Class: Metabolism > Metabolism of cofactors and vitamins

## Modules complete in this genome
  PreQ1 biosynthesis, GTP => 7-Aminomethyl-7-deazaguanine (M00988)
